Lipoprotein biosynthesis (N-acyl transfer) in Idiomarina aquatica

Class: Protein modification. Proteins placed by automatic annotation (unreviewed entries).

Member: apolipoprotein N-acyltransferase (EC 2.3.1.269). Genes: lnt (DEU29_104140, A0A4R6PMW1)
  N-terminal S-1,2-diacyl-sn-glyceryl-L-cysteinyl-[lipoprotein] + a glycerophospholipid = N-acyl-S-1,2-diacyl-sn-glyceryl-L-cysteinyl-[lipoprotein] + a 2-acyl-sn-glycero-3-phospholipid + H(+) [RHEA:48228]
